Protein modification > phosphorylation > TKL protein kinase superfamily > G-Lectin protein kinase families
Cucumis sativus, MapMan bin assignment (MapMan store resource 536)

Identifier: 18.4.1.24
Parent bin: Protein modification > phosphorylation > TKL protein kinase superfamily
Child terms with annotated genes: Protein modification > phosphorylation > TKL protein kinase superfamily > G-Lectin protein kinase families > protein kinase (SD-1) (18); Protein modification > phosphorylation > TKL protein kinase superfamily > G-Lectin protein kinase families > protein kinase (SD-2) (13)

Protein modification > phosphorylation > TKL protein kinase superfamily > G-Lectin protein kinase families > protein kinase (SD-1) (18):
csav3_1g011480, csav3_1g011490, csav3_1g011520, csav3_1g011530, csav3_1g011550, csav3_1g011570, csav3_1g011580, csav3_1g011590, csav3_1g011640, csav3_1g011650, csav3_1g011660, csav3_1g011680, csav3_3g005830, csav3_3g005840, csav3_3g044200, csav3_3g044210, csav3_6g049550, csav3_7g003960

Protein modification > phosphorylation > TKL protein kinase superfamily > G-Lectin protein kinase families > protein kinase (SD-2) (13):
- csav3_1g029750
- csav3_2g032100
- csav3_3g021760
- csav3_3g034520
- csav3_3g034530
- csav3_3g034540
- csav3_3g046410
- csav3_4g001580
- csav3_4g027530
- csav3_4g028440
- csav3_6g004740
- csav3_6g050440
- csav3_7g004020
